One subsystem of EMBL GEMs Demetria terragena DSM 11295, a genome-scale metabolic model of Demetria terragena DSM 11295: 6 reactions and 7 genes.
The model file names no subsystems; reactions are grouped by the subsystem or pathway that their identifiers have in BiGG, VMH, KEGG or MetaCyc, so a group may be only a fragment of its pathway.

reaction | equation | compartment | EC | gene rule | PMID
Acetyl-CoA synthetase | Acetate + ATP + CoA -> Acetyl-CoA + AMP + Diphosphate | cytosol | 6.2.1.1 | WP_018155325.1 or WP_018157222.1 | -
Alcohol dehydrogenase (ethanol) | Ethanol + NAD+ <-> Acetaldehyde + H+ + NADH | cytosol | 1.1.1.71 | WP_018157879.1 or WP_018157885.1 | -
Aldose reductase (acetol) | Acetol + H+ + NADPH -> (S)-Propane-1,2-diol + NADP+ | cytosol | - | - | -
L LACD | L-Lactate + 2 Ferricytochrome c -> Pyruvate + 2 Ferrocytochrome c C42H53FeN8O6S2 | cytosol | - | WP_018157875.1 | -
Pyruvate decarboxylase | H+ + Pyruvate -> Acetaldehyde + CO2 | cytosol | 4.1.1.1 | WP_026181062.1 | -
Oxaloacetate decarboxylase | H+ + Oxaloacetate -> CO2 + Pyruvate | cytosol | 4.1.1.3 | WP_018157109.1 | -

Genes: WP_018155325.1, WP_018157222.1, WP_018157879.1, WP_018157885.1, WP_018157875.1, WP_018157109.1, WP_026181062.1

Subsystem: Pyruvate metabolism